Oxidative phosphorylation - Paenibacillus barcinonensis
KEGG pathway pbac00190
Organism: Paenibacillus barcinonensis (Prokaryotes > Bacteria > Bacilli > Paenibacillus)
Derived from the reference map by orthology, which does not show that the pathway is active here.
Class: Metabolism > Energy metabolism

Reactions:
* Succinate + Quinone => Fumarate + Hydroquinone. Quinone + Succinate <=> Hydroquinone + Fumarate (R02164, EC 1.3.5.1). Catalysed by succinate dehydrogenase flavoprotein subunit: sdhA (HUB98_11615); succinate dehydrogenase iron-sulfur subunit: sdhB (HUB98_11610); succinate dehydrogenase cytochrome b subunit: HUB98_11620.

Other genes on the map:
* HUB98_11735: NAD(P)/FAD-dependent oxidoreductase [K03885; EC 1.6.5.9]
* HUB98_11820: NAD(P)/FAD-dependent oxidoreductase [K03885; EC 1.6.5.9]
* HUB98_15775: NAD(P)/FAD-dependent oxidoreductase [K03885; EC 1.6.5.9]
* HUB98_04880: ubiquinol-cytochrome c reductase iron-sulfur subunit [K03886; EC 7.1.1.8]
* HUB98_04875: cytochrome b6 [K03887; EC 7.1.1.8]
* HUB98_04870: c-type cytochrome [K03888; EC 7.1.1.8]
* HUB98_00745: protoheme IX farnesyltransferase [K02257; EC 2.5.1.141]
* cyoE (HUB98_28925): protoheme IX farnesyltransferase [K02257; EC 2.5.1.141]
* cyoD (HUB98_12875): cytochrome o ubiquinol oxidase subunit IV [K02300]
* HUB98_20260: cytochrome C oxidase subunit IV family protein [K02277; EC 7.1.1.9]
* HUB98_20255: cytochrome (ubi)quinol oxidase subunit III [K02276; EC 7.1.1.9]
* ctaD (HUB98_20250): cytochrome c oxidase subunit I [K02274; EC 7.1.1.9]
* coxB (HUB98_20245): cytochrome c oxidase subunit II [K02275; EC 7.1.1.9]
* HUB98_25285: cytochrome C oxidase subunit II [K02275; EC 7.1.1.9]
* HUB98_11865: heme A synthase [K02259; EC 1.17.99.9]
* HUB98_12885: cbb3-type cytochrome c oxidase subunit I [K02827; EC 7.1.1.5]
* cyoC (HUB98_12880): cytochrome o ubiquinol oxidase subunit III [K02299]
* cyoA (HUB98_12890): ubiquinol oxidase subunit II [K02297; EC 7.1.1.3]
* HUB98_01680: cytochrome ubiquinol oxidase subunit I [K00425; EC 7.1.1.7]
* HUB98_12715: cytochrome ubiquinol oxidase subunit I [K00425; EC 7.1.1.7]
* HUB98_15375: cytochrome ubiquinol oxidase subunit I [K00425; EC 7.1.1.7]
* HUB98_01685: cytochrome d ubiquinol oxidase subunit II [K00426; EC 7.1.1.7]
* HUB98_12710: cytochrome d ubiquinol oxidase subunit II [K00426; EC 7.1.1.7]
* cydB (HUB98_15370): cytochrome d ubiquinol oxidase subunit II [K00426; EC 7.1.1.7]
* HUB98_14380: F0F1 ATP synthase subunit alpha [K02111; EC 7.1.2.2, 7.2.2.1]
* atpD (HUB98_14370): F0F1 ATP synthase subunit beta [K02112; EC 7.1.2.2, 7.2.2.1]
* HUB98_14375: F0F1 ATP synthase subunit gamma [K02115]
* HUB98_14385: F0F1 ATP synthase subunit delta [K02113]
* HUB98_14365: F0F1 ATP synthase subunit epsilon [K02114]
* atpB (HUB98_14400): F0F1 ATP synthase subunit A [K02108]
* atpF (HUB98_14390): F0F1 ATP synthase subunit B [K02109]
* atpE (HUB98_14395): F0F1 ATP synthase subunit C [K02110]
* HUB98_29155: manganese-dependent inorganic pyrophosphatase [K15986; EC 3.6.1.1]
* ppaX (HUB98_17820): pyrophosphatase PpaX [K06019; EC 3.6.1.1]
* ppk1 (HUB98_11770): polyphosphate kinase 1 [K00937; EC 2.7.4.1]

Modules complete in this genome:
* Cytochrome bc1 complex respiratory unit (M00151)
* Cytochrome c oxidase, prokaryotes (M00155)
* F-type ATPase, prokaryotes and chloroplasts (M00157)
